UDP-alpha-D-glucuronate biosynthesis in Anas zonorhyncha

Class: Nucleotide-sugar biosynthesis. Proteins placed by automatic annotation (unreviewed entries).

Sub-pathway: UDP-alpha-D-glucuronate from UDP-alpha-D-glucose
Step 1 of 1: UDP-glucose 6-dehydrogenase (EC 1.1.1.22). Genes: ENSAZOG00000012986.1 (A0A8B9V6Y8)
  UDP-alpha-D-glucose + 2 NAD(+) + H2O = UDP-alpha-D-glucuronate + 2 NADH + 3 H(+) [RHEA:23596]
